RNA biosynthesis > transcriptional regulation > bZIP  transcription factor superfamily > TGA transcription factor activity > transcriptional co-activator (BOP)
Capsicum annuum, MapMan bin assignment (PLAZA 5.0)

Identifier: 15.5.4.4.2
Parent bin: RNA biosynthesis > transcriptional regulation > bZIP  transcription factor superfamily > TGA transcription factor activity

Genes assigned to this bin (3):
- CAN.G641.41
- CAN.G1237.34
- CAN.G1656.16
